# Th17 cell differentiation - Crocuta crocuta (spotted hyena)
KEGG pathway ccru04659
Organism: Crocuta crocuta (spotted hyena) (Eukaryotes > Animals > Mammals > Carnivora)
The steps and any description are KEGG's general ones. This genome's genes are matched to them by orthology.
Only part of this genome's gene assignments is listed here.
Class: Organismal Systems > Immune system

Interactions and regulation (reference wiring, genes placed by orthology)
  Key: -> activation, -| inhibition, => induced expression, =| repressed expression, --- binding, -+- dissociation, ..> indirect effect, -/- lost interaction, ... state change.
  IL1B -> IL1R1/IL1RAP
  IL1R1/IL1RAP -> MAPK13 group (MAPK13, MAPK14, MAPK11, MAPK12); MTOR (indirect effect)
  MTOR => IRF4/144235749 [IRF4]; RORC (indirect effect)
  MAPK13 group => IRF4/144235749 [IRF4]; RORC (indirect effect)
  TGFB1 -> TGFBR1/TGFBR2
  TGFBR1/TGFBR2 -> SMAD2/SMAD3/SMAD4
  SMAD2/SMAD3/SMAD4 => RORC; IL23R/IL12RB1
  IL21 -> the complex of JAK1/JAK3 + IL21R
  IL6 -> the complex of JAK1/JAK2 + IL6R/IL6ST
  IL21R -> STAT3
  STAT3 => RORC; HIF1A; IL23R/IL12RB1; IL17A; IL17F; IL21; IL22
  IL6R/IL6ST -> STAT3
  IL23R/IL12RB1 -> STAT3
  Calcium cation -> PPP3CA group (PPP3CA, PPP3CC, PPP3CB, PPP3R2, PPP3R1)
  PPP3CA group -> NFATC2/NFATC1/NFATC3 (dephosphorylation)
  NFATC2/NFATC1/NFATC3 => IL17A; IL17F; IL21; IL22
  AHR/144224401 [AHR] -> IL17A; IL17F; IL21; IL22 (indirect effect)
  RORC => IL17A; IL17F; IL21; IL22
  CHUK/IKBKB/IKBKG phosphorylates NFKBIB/NFKBIA
  IL4 -> the complex of JAK1/JAK3 + IL4R
  LAT -> PLCG1
  LAT -> MAPK1/MAPK3; MAPK13 group; MAPK9/MAPK8/MAPK10 (indirect effect)
  PLCG1 -> D-myo-Inositol 1,4,5-trisphosphate; Diacylglycerol
  Diacylglycerol -> PRKCQ
  MAPK13 group -> JUN (phosphorylation)
  MAPK1/MAPK3 -> FOS (phosphorylation)
  MAPK9/MAPK8/MAPK10 -> JUN (phosphorylation)
  IL4R -> STAT6
  IL27/EBI3 -> the complex of JAK1/JAK2 + TYK2
  IFNG -> the complex of JAK1/JAK2 + IFNGR1/IFNGR2
  IFNGR1/IFNGR2 -> STAT1
  STAT1 => TBX21
  TBX21 -| RUNX1
  RUNX1 => RORC
  SMAD2/SMAD3/SMAD4 => FOXP3
  IL2 -> the complex of JAK1/JAK3 + IL2RA/IL2RB
  Retinoate -> RXRA/RXRG (indirect effect)
  RXRA/RXRG => FOXP3
  IL2RA/IL2RB -> STAT5A/144243970 [STAT5B]
  STAT5A/144243970 [STAT5B] => FOXP3
  FOXP3 --- RUNX1
  FOXP3 -| RORC
  RORC => IL17A; IL17F; IL21; IL22

Genes
  PLCG1 (144243748): phosphatidylinositol phospholipase C, gamma-1 [K01116; EC 3.1.4.11]
  NFKB1 (144224662): nuclear factor NF-kappa-B p105 subunit [K02580]
  NFKBIB (144239752): NF-kappa-B inhibitor beta [K02581]
  PPP3CA (144224658): serine/threonine-protein phosphatase 2B catalytic subunit [K04348; EC 3.1.3.16]
  PPP3CC (144233618): serine/threonine-protein phosphatase 2B catalytic subunit [K04348; EC 3.1.3.16]
  PPP3CB (144243594): serine/threonine-protein phosphatase 2B catalytic subunit [K04348; EC 3.1.3.16]
  MAPK1 (144216498): mitogen-activated protein kinase 1/3 [K04371; EC 2.7.11.24]
  MAPK3 (144228564): mitogen-activated protein kinase 1/3 [K04371; EC 2.7.11.24]
  FOS (144220477): proto-oncogene protein c-fos [K04379]
  IL1R1 (144219257): interleukin 1 receptor type I [K04386]
  TGFBR2 (144228822): TGF-beta receptor type-2 [K04388; EC 2.7.11.30]
  MAPK9 (144216810): mitogen-activated protein kinase 8/9/10 (c-Jun N-terminal kinase) [K04440; EC 2.7.11.24]
  MAPK8 (144217028): mitogen-activated protein kinase 8/9/10 (c-Jun N-terminal kinase) [K04440; EC 2.7.11.24]
  MAPK10 (144232328): mitogen-activated protein kinase 8/9/10 (c-Jun N-terminal kinase) [K04440; EC 2.7.11.24]
  MAPK13 (144224078): p38 MAP kinase [K04441; EC 2.7.11.24]
  MAPK14 (144224079): p38 MAP kinase [K04441; EC 2.7.11.24]
  MAPK11 (144226432): p38 MAP kinase [K04441; EC 2.7.11.24]
  MAPK12 (144226613): p38 MAP kinase [K04441; EC 2.7.11.24]
  NFATC1 (144222193): nuclear factor of activated T-cells, cytoplasmic 1 [K04446]
  JAK2 (144227715): Janus kinase 2 [K04447; EC 2.7.10.2]
  JUN (144234782): transcription factor AP-1 [K04448]
  CHUK (144243624): inhibitor of nuclear factor kappa-B kinase subunit alpha [K04467; EC 2.7.11.10]
  SMAD2 (144242736): mothers against decapentaplegic homolog 2 [K04500]
  SMAD4 (144242617): mothers against decapentaplegic homolog 4 [K04501]
  IL1B (144239426): interleukin 1 beta [K04519]
  TGFBR1 (144225018): TGF-beta receptor type-1 [K04674; EC 2.7.11.30]
  IFNG (144240817): interferon gamma [K04687]
  STAT3 (144244005): signal transducer and activator of transcription 3 [K04692]
  IL1RAP (144223594): interleukin 1 receptor accessory protein [K04723]
  NFKBIA (144235642): NF-kappa-B inhibitor alpha [K04734]
  RELA (144227977): transcription factor p65 [K04735]
  IL6R (144231553): interleukin 6 receptor [K05055]
  IL6ST (144239020): interleukin 6 signal transducer [K05060]
  IL12RB1 (144242383): interleukin 12 receptor beta-1 [K05063]
  IL23R (144241754): interleukin 23 receptor [K05065]
  IL2RA (144226928): interleukin 2 receptor alpha [K05068]
  IL2RB (144229950): interleukin 2 receptor beta [K05069]
  IL4R (144228587): interleukin 4 receptor [K05071]
  IL21R (144228477): interleukin 21 receptor [K05075]
  IFNGR1 (144241410): interferon gamma receptor 1 [K05132]
  IFNGR2 (144232651): interferon gamma receptor 2 [K05133]
  IL6 (144226285): interleukin 6 [K05405]
  IL2 (144237225): interleukin 2 [K05429]
  IL4 (144235367): interleukin 4 [K05430]
  IL21 (144237231): interleukin 21 [K05434]
  IL22 (144240849): interleukin 22 [K05445]
  IL17A (144222374): interleukin 17A [K05489]
  IL17F (144222384): interleukin 17F [K05494]
  PPP3R2 (144221751): serine/threonine-protein phosphatase 2B regulatory subunit [K06268]
  PPP3R1 (144233458): serine/threonine-protein phosphatase 2B regulatory subunit [K06268]
  CD3D (144242374): T-cell surface glycoprotein CD3 delta chain [K06450]
  CD3G (144242367): T-cell surface glycoprotein CD3 gamma chain [K06452]
  CD247 (144229709): CD3Z antigen, zeta polypeptide [K06453]
  CD4 (144227479): T-cell surface glycoprotein CD4 [K06454]
  MTOR (144231382): serine/threonine-protein kinase mTOR [K07203; EC 2.7.11.1]
  IKBKB (144239110): inhibitor of nuclear factor kappa-B kinase subunit beta [K07209; EC 2.7.11.10]
  IKBKG (144229648): inhibitor of nuclear factor kappa-B kinase subunit gamma [K07210]
  LAT (144228583): linker for activation of T cells family member 1 [K07362]
  HIF1A (144235598): hypoxia-inducible factor 1 alpha [K08268]
  RUNX1 (144232650): runt-related transcription factor 1 [K08367]
  RXRA (144240326): retinoid X receptor alpha [K08524]
  RXRG (144228198): retinoid X receptor gamma [K08526]
  RORC (144238734): RAR-related orphan receptor gamma [K08534]
  144224401: aryl hydrocarbon receptor [K09093]
  AHR (144226299): aryl hydrocarbon receptor [K09093]
  IRF4 (144224271): interferon regulatory factor 4 [K09445]
  144235749: interferon regulatory factor 4 [K09445]
  FOXP3 (144222481): forkhead box P3 [K10163]
  TBX21 (144243988): T-box protein 21 [K10166]
  JAK1 (144233298): Janus kinase 1 [K11217; EC 2.7.10.2]
  JAK3 (144242276): Janus kinase 3 [K11218; EC 2.7.10.2]
  TYK2 (144234597): non-receptor tyrosine-protein kinase TYK2 [K11219; EC 2.7.10.2]
  STAT1 (144244861): signal transducer and activator of transcription 1 [K11220]
  STAT5A (144243969): signal transducer and activator of transcription 5A [K11223]
  144243970: signal transducer and activator of transcription 5B [K11224]
  STAT6 (144226200): signal transducer and activator of transcription 6 [K11225]
  TGFB1 (144239726): transforming growth factor beta-1 [K13375]
  NFATC2 (144243250): nuclear factor of activated T-cells, cytoplasmic 2 [K17332]
  NFATC3 (144224569): nuclear factor of activated T-cells, cytoplasmic 3 [K17333]
  PRKCQ (144227010): novel protein kinase C theta type [K18052; EC 2.7.11.13]
  IL27 (144228575): interleukin 27 subunit alpha [K22629]
  SMAD3 (144217207): mothers against decapentaplegic homolog 3 [K23605]
  EBI3 (144216531): interleukin 27 subunit beta [K24476]
